Organism: Brassica rapa
Source: MapMan bin assignment (PLAZA 5.0)

Genes assigned to this bin (1):
- BraA06t23941Z

MapMan bin: RNA processing > pre-mRNA splicing > spliceosome-associated non-snRNP MOS4-associated complex (MAC) > associated components > component Prp17
Identifier: 16.2.5.2.11
Parent bin: RNA processing > pre-mRNA splicing > spliceosome-associated non-snRNP MOS4-associated complex (MAC) > associated components
